One subsystem of EMBL GEMs Syntrophaceticus schinkii Sp3, a genome-scale metabolic model of Syntrophaceticus schinkii Sp3: 11 reactions and 10 genes.
The model file names no subsystems; reactions are grouped by the subsystem or pathway that their identifiers have in BiGG, VMH, KEGG or MetaCyc, so a group may be only a fragment of its pathway.

1. Formimidoyltransferase cyclodeaminase reversible, EC 4.3.1.4
   2 H+ + 5forthf c => 5,10-Methenyltetrahydrofolate + Ammonium  (cytosol)

2. Methenyltetrahydrofolate cyclohydrolase, EC 3.5.4.9
   H2O + 5,10-Methenyltetrahydrofolate <=> 10-Formyltetrahydrofolate + H+  (cytosol)
   Genes: WP_044665140.1 or WP_044665574.1 or WP_044665734.1 or WP_044665735.1

3. Methylenetetrahydrofolate dehydrogenase (NADP), EC 1.5.1.5
   5,10-Methylenetetrahydrofolate + NADP+ <=> 5,10-Methenyltetrahydrofolate + NADPH  (cytosol)
   Genes: WP_044665140.1 or WP_044665734.1 or WP_044665735.1

4. Tetrahydrofolate aminomethyltransferase, EC 2.1.2.10
   H2O + 5,10-Methenyltetrahydrofolate => 5-Formyltetrahydrofolate + H+  (cytosol)
   Genes: WP_044664797.1

5. 5-Formyltetrahydrofolate, EC 2.1.2.5
   5-Formyltetrahydrofolate + L-Glutamate + H+ => 5,6,7,8-Tetrahydrofolate + N-Formyl-L-glutamate  (cytosol)
   Genes: WP_044665573.1

6. Formate-tetrahydrofolate ligase, EC 6.3.4.3
   ATP + Formate + 5,6,7,8-Tetrahydrofolate => 10-Formyltetrahydrofolate + ADP + Phosphate  (cytosol)
   Genes: WP_044665140.1 or WP_044665734.1

7. Formimidoyltransferase cyclodeaminase, EC 4.3.1.4
   L-Glutamate + 5forthf c <=> H+ + 5,6,7,8-Tetrahydrofolate + N-Formimidoyl-L-glutamate  (cytosol)
   Genes: WP_044665573.1

8. Glycolaldehyde dehydrogenase, EC 1.2.1.21
   Glycolaldehyde + H2O + NAD+ => Glycolate + 2 H+ + NADH  (cytosol)
   Genes: WP_044665208.1

9. 2-amino-4-hydroxy-6-hydroxymethyldihydropteridine diphosphokinase
   ATP + 2 Amino 4 hydroxy 6 hydroxymethyl 7 8 dihydropteridine => AMP + H+ + 2 Amino 4 hydroxy 6 hydroxymethyl 7 8 dihydropteridine diphosphate  (cytosol)
   Genes: WP_044665142.1

10. Dihydropteroate synthase, EC 2.5.1.15
   4-Aminobenzoate + 2 Amino 4 hydroxy 6 hydroxymethyl 7 8 dihydropteridine diphosphate => Dihydropteroate + Diphosphate  (cytosol)
   Genes: WP_044665141.1

11. 5 10 methylenetetrahydrofolatereductase  NADPH, EC 1.5.1.20
   2 H+ + 5,10-Methylenetetrahydrofolate + NADPH => 5-Methyltetrahydrofolate + NADP+  (cytosol)
   Genes: WP_084711150.1

Genes: WP_044665141.1, WP_044665140.1, WP_044665734.1, WP_044665208.1, WP_044665573.1, WP_044665142.1, WP_044665574.1, WP_044665735.1, WP_084711150.1, WP_044664797.1

Subsystem: Folate Metabolism